A KEGG organism pathway
Organism: Acinetobacter defluvii (Prokaryotes > Bacteria > other Gammaproteobacteria > Acinetobacter)
Genes are placed on KEGG's reference pathway by orthology. The organism may not use every step.

Interactions and regulation (reference wiring, genes placed by orthology)
Key: -> activation, -| inhibition, => induced expression, =| repressed expression, --- binding, -+- dissociation, ..> indirect effect, -/- lost interaction, ... state change.
DJ533_09080 [qseC] -> DJ533_09085 [qseB]/DJ533_14000 [qseB]; DJ533_09875 [kdpE] (phosphorylation)
crp => DJ533_03530 [zur]

Genes
hfq (DJ533_11590): RNA chaperone Hfq [K03666]
trpE (DJ533_04360): anthranilate synthase component I [K01657; EC 4.1.3.27]
DJ533_08220: aminodeoxychorismate/anthranilate synthase component II [K01658; EC 4.1.3.27]
DJ533_09120: 3-deoxy-7-phosphoheptulonate synthase [K01626; EC 2.5.1.54]
DJ533_11160: 3-deoxy-7-phosphoheptulonate synthase [K01626; EC 2.5.1.54]
DJ533_09080: two-component sensor histidine kinase [K07645; EC 2.7.13.3]
DJ533_09085: response regulator transcription factor [K07666]
DJ533_14000: response regulator transcription factor [K07666]
DJ533_09875: response regulator [K07667]
DJ533_17510: AMP-binding protein [K01897; EC 6.2.1.3]
crp (DJ533_12815): cAMP-activated global transcriptional regulator CRP [K10914]
DJ533_03530: Fur family transcriptional regulator [K09823]
ribA (DJ533_04770): GTP cyclohydrolase II [K01497; EC 3.5.4.25]
ribD (DJ533_04105): bifunctional diaminohydroxyphosphoribosylaminopyrimidine deaminase/5-amino-6-(5-phosphoribosylamino)uracil reductase RibD [K11752; EC 3.5.4.26, 1.1.1.193]
DJ533_04715: DMT family transporter [K09936]
adeK (DJ533_13950): multidrug efflux RND transporter AdeIJK outer membrane channel subunit AdeK [K18139]
DJ533_15675: efflux transporter outer membrane subunit [K18139]
yidC (DJ533_18585): membrane protein insertase YidC [K03217]
secE (DJ533_04395): preprotein translocase subunit SecE [K03073]
secG (DJ533_17415): preprotein translocase subunit SecG [K03075]
secY (DJ533_05025): preprotein translocase subunit SecY [K03076]
yajC (DJ533_05535): preprotein translocase subunit YajC [K03210]
secA (DJ533_05865): preprotein translocase subunit SecA [K03070; EC 7.4.2.8]
ftsY (DJ533_10915): signal recognition particle-docking protein FtsY [K03110]
secB (DJ533_16120): protein-export chaperone SecB [K03071]
DJ533_14945: signal recognition particle protein [K03106; EC 3.6.5.4]
DJ533_18200: phospholipase C, phosphocholine-specific [K01114; EC 3.1.4.3]

Compounds on the reference map, across all species
Oxygen; Orthophosphate; Sulfate; Succinate semialdehyde; 4-Aminobutanoate; L-Noradrenaline; L-Adrenaline; L-Fucose; N-Butyryl-L-homoserine lactone; N-(3-Oxooctanoyl)homoserine lactone; N-Heptanoylhomoserine lactone; N-(3-Hydroxy-7-cis-tetradecenoyl)homoserine lactone; 2-Heptyl-3-hydroxy-quinolone; AI-2; 3',5'-Cyclic diGMP; CAI-1; N-Acyl-L-homoserine lactone; cis-11-Methyl-2-dodecenoic acid; 2-Heptyl-4(1H)-quinolone; N-(4-Coumaroyl)-L-homoserine lactone; (4S)-4-Hydroxy-5-phosphooxypentane-2,3-dione; N-(3-Hydroxybutanoyl)-L-homoserine lactone; N-Hexanoyl-L-homoserine lactone; N-(3-Oxohexanoyl)-L-homoserine lactone; N-Octanoyl-L-homoserine lactone; N-3-Hydroxyoctanoyl-L-homoserine lactone; N-3-Oxo-dodecanoyl-L-homoserine lactone; cis-2-Dodecenoic acid; AIP-1; CSP; CSP; Blp; SHP2; SHP3; cCF10; iCF10; cAD1; iAD1; ComX pheromone; PhrA pentapeptide; PhrC pentapeptide; PhrE pentapeptide; PhrF pentapeptide; PhrG pentapeptide; PhrH pentapeptide; PhrK pentapeptide; NprX peptide; PapR peptide; AIP-2; AIP-3; AIP-4; AgrD peptide; AgrD1 peptide; GBAP; R-THMF

This pathway is Quorum sensing - Acinetobacter defluvii.
KEGG pathway adv02024
Class: Cellular Processes > Cellular community - prokaryotes

Quorum sensing (QS) is a regulatory system that allows bacteria to share information about cell density and adjust gene expression accordingly. All QS bacteria produce and release chemical signal molecules called autoinducers (AIs) that increase in concentration as a function of cell density. The most commonly studied AIs belong to one of the following three categories: acylated homoserine lactones, also referred to as AI-1, used by Gram-negative bacteria; peptide signals, used by Gram-positive bacteria; and AI-2, used by both Gram-negative and Gram-positive bacteria. QS can be divided into at least 4 steps: production of AIs by the bacterial cell; release of AIs, either actively or passively, into the surrounding environment; recognition of AIs by specific receptors; and leading to changes in gene regulation once they exceed a threshold concentration. The processes controlled by QS include virulence, competence, conjugation, antibiotic production, motility, sporulation, and biofilm formation.

Related pathways
Flagellar assembly
